Protein homeostasis > proteolysis > serine-type peptidase activities > S10-class serine carboxypeptidase (SCPL)
Ceratophyllum demersum, MapMan bin assignment (PLAZA 5.0)

Identifier: 19.4.2.2
Parent bin: Protein homeostasis > proteolysis > serine-type peptidase activities

Genes assigned to this bin (26):
- CDE01G0125
- CDE02G1204
- CDE02G1640
- CDE02G1880
- CDE02G2636
- CDE02G3406
- CDE02G3974
- CDE04G0302
- CDE04G0558
- CDE04G1671
- CDE04G3447
- CDE05G2382
- CDE05G3276
- CDE06G2064
- CDE06G2110
- CDE07G0577
- CDE07G1642
- CDE08G0254
- CDE09G0398
- CDE09G0852
- CDE10G0357
- CDE10G1057
- CDE10G1096
- CDE10G1139
- CDE11G1183
- CDE12G0172
